L-leucine biosynthesis in Tahibacter aquaticus

Class: Amino-acid biosynthesis. Proteins placed by automatic annotation (unreviewed entries).

Sub-pathway: L-leucine from 3-methyl-2-oxobutanoate
Step 1 of 4: 2-isopropylmalate synthase (EC 2.3.3.13). Genes: leuA (DFR29_102422, A0A4R6Z7H2)
  3-methyl-2-oxobutanoate + acetyl-CoA + H2O = (2S)-2-isopropylmalate + CoA + H(+) [RHEA:21524]
Step 2 of 4: 3-isopropylmalate dehydratase (EC 4.2.1.33). Genes: leuD (DFR29_102425, A0A4R6Z7I8), leuC (DFR29_102424, A0A4R6Z7L9)
  (2R,3S)-3-isopropylmalate = (2S)-2-isopropylmalate [RHEA:32287]
Step 3 of 4: 3-isopropylmalate dehydrogenase (EC 1.1.1.85). Genes: leuB (DFR29_102426, A0A4R6Z7Q3)
  (2R,3S)-3-isopropylmalate + NAD(+) = 4-methyl-2-oxopentanoate + CO2 + NADH [RHEA:32271]
Step 4 of 4: branched-chain-amino-acid transaminase (EC 2.6.1.42). Genes: ilvE (DFR29_102423, A0A4R6Z7I4)
  L-leucine + 2-oxoglutarate = 4-methyl-2-oxopentanoate + L-glutamate [RHEA:18321]
  L-isoleucine + 2-oxoglutarate = (S)-3-methyl-2-oxopentanoate + L-glutamate [RHEA:24801]
  L-valine + 2-oxoglutarate = 3-methyl-2-oxobutanoate + L-glutamate [RHEA:24813]
Step 4 of 4: branched-chain-amino-acid transaminase (EC 2.6.1.42). Genes: ilvE (DFR29_10397, A0A4R6Z4H0)
  L-valine + 2-oxoglutarate = 3-methyl-2-oxobutanoate + L-glutamate [RHEA:24813]
  L-isoleucine + 2-oxoglutarate = (S)-3-methyl-2-oxopentanoate + L-glutamate [RHEA:24801]
  L-leucine + 2-oxoglutarate = 4-methyl-2-oxopentanoate + L-glutamate [RHEA:18321]
